Organism: Brassica oleracea
Source: MapMan bin assignment (PLAZA 5.0)

Genes assigned to this bin (1):
- BolC3t19462H

MapMan bin: Protein translocation > chloroplast > inner envelope TIC translocation system > AAA-ATPase motor complex > malate dehydrogenase component
Identifier: 23.1.3.4.3
Parent bin: Protein translocation > chloroplast > inner envelope TIC translocation system > AAA-ATPase motor complex
